Organism: Micromonospora chaiyaphumensis. Proteins placed by automatic annotation (unreviewed entries).

Sub-pathway: D-xylulose 5-phosphate from L-arabinose (bacterial route)
Step 1 of 3: L-arabinose isomerase (EC 5.3.1.4). Genes: araA (GA0070214_101924, A0A1C4UQZ9)
  beta-L-arabinopyranose = L-ribulose [RHEA:14821]
Step 2 of 3: ribulokinase (EC 2.7.1.16). Genes: GA0070214_101633 (A0A1C4UFE5), GA0070214_101930 (A0A1C4UQY0)
  L-ribulose + ATP = L-ribulose 5-phosphate + ADP + H(+) [RHEA:22072]

Pathway: L-arabinose degradation via L-ribulose (carbohydrate degradation) in Micromonospora chaiyaphumensis.
